Fatty acid biosynthesis in Clostridium colicanis DSM 13634

Class: Lipid metabolism. Proteins placed by automatic annotation (unreviewed entries).

Member: beta-ketoacyl-[acyl-carrier-protein] synthase III (EC 2.3.1.180); branched-chain beta-ketoacyl-[acyl-carrier-protein] synthase (EC 2.3.1.300). Genes: fabH_1 (CLCOL_17540, A0A151AM89)
  malonyl-[ACP] + acetyl-CoA + H(+) = 3-oxobutanoyl-[ACP] + CO2 + CoA [RHEA:12080]
  2-methylpropanoyl-CoA + malonyl-[ACP] + H(+) = 4-methyl-3-oxopentanoyl-[ACP] + CO2 + CoA [RHEA:42268]
  3-methylbutanoyl-CoA + malonyl-[ACP] + H(+) = 5-methyl-3-oxohexanoyl-[ACP] + CO2 + CoA [RHEA:42272]
  (2S)-2-methylbutanoyl-CoA + malonyl-[ACP] + H(+) = (4S)-4-methyl-3-oxohexanoyl-[ACP] + CO2 + CoA [RHEA:42276]
Member: 3-oxoacyl-[acyl-carrier-protein] reductase (EC 1.1.1.100). Genes: fabG_2 (CLCOL_17500, A0A151AMV7)
  a (3R)-hydroxyacyl-[ACP] + NADP(+) = a 3-oxoacyl-[ACP] + NADPH + H(+) [RHEA:17397]
Member: beta-ketoacyl-[acyl-carrier-protein] synthase I (EC 2.3.1.41); beta-ketoacyl-[acyl-carrier-protein] synthase II (EC 2.3.1.179). Genes: fabF (CLCOL_17490, A0A151AM76)
  a fatty acyl-[ACP] + malonyl-[ACP] + H(+) = a 3-oxoacyl-[ACP] + holo-[ACP] + CO2 [RHEA:22836]
  (9Z)-hexadecenoyl-[ACP] + malonyl-[ACP] + H(+) = 3-oxo-(11Z)-octadecenoyl-[ACP] + holo-[ACP] + CO2 [RHEA:55040]
Other members. Genes: accB_2 (CLCOL_17480, A0A151AM60), acpA (CLCOL_17530, A0A151AMH8), accB_1 (CLCOL_14000, A0A151AN22), acpP (CLCOL_05540, A0A151AQK8)
